# Propanoate metabolism - Salinibacterium sp. dk2585
KEGG pathway sald00640
Organism: Salinibacterium sp. dk2585 (Prokaryotes > Bacteria > Actinomycetota > Salinibacterium)
Projected from a reference pathway through KEGG orthologs, so not all of it need apply to this organism.
Class: Metabolism > Carbohydrate metabolism

Reactions
* Propanoyl-CoA <=> Propenoyl-CoA. Propanoyl-CoA + Oxygen <=> Propenoyl-CoA + Hydrogen peroxide (R12356, EC 1.3.3.6). Catalysed by acyl-CoA oxidase: FVA74_02025.
* 3-Oxopropanoate => Acetyl-CoA. 3-Oxopropanoate + CoA + NAD+ <=> Acetyl-CoA + CO2 + NADH + H+ (R00705, EC 1.2.1.18, 1.2.1.27). Catalysed by malonate-semialdehyde dehydrogenase (acetylating) / methylmalonate-semialdehyde dehydrogenase: FVA74_01175.
* 3-Oxopropanoate => Acetyl-CoA. 3-Oxopropanoate + CoA + NADP+ <=> Acetyl-CoA + CO2 + NADPH + H+ (R00706, EC 1.2.1.18). Catalysed by malonate-semialdehyde dehydrogenase (acetylating) / methylmalonate-semialdehyde dehydrogenase: FVA74_01175.
* Propanoyl-CoA => (S)-Methylmalonyl-CoA. ATP + Propanoyl-CoA + HCO3- <=> ADP + Orthophosphate + (S)-Methylmalonyl-CoA (R01859, EC 6.4.1.3). Catalysed by acetyl-CoA/propionyl-CoA/long-chain acyl-CoA carboxylase, biotin carboxylase, biotin carboxyl carrier protein: FVA74_11930, FVA74_03880; propionyl-CoA/long-chain acyl-CoA carboxylase carboxyl transferase subunit: FVA74_03915.
* Oxaloacetate + Propanoyl-CoA <=> 2-Methylcitrate. 2-Methylcitrate + CoA <=> Propanoyl-CoA + Oxaloacetate + H2O (R00931, EC 2.3.3.5). Catalysed by 2-methylcitrate synthase: FVA74_10715.
* 2-Methylcitrate => (Z)-But-2-ene-1,2,3-tricarboxylate. 2-Methylcitrate <=> (Z)-But-2-ene-1,2,3-tricarboxylate + H2O (R04424, EC 4.2.1.79). Catalysed by 2-methylcitrate dehydratase: FVA74_10725.
* (2S,3R)-3-Hydroxybutane-1,2,3-tricarboxylate <=> Succinate. (2S,3R)-3-Hydroxybutane-1,2,3-tricarboxylate <=> Pyruvate + Succinate (R00409, EC 4.1.3.30). Catalysed by methylisocitrate lyase: prpB (FVA74_10720).
* Propanoyl-CoA <=> Propionyladenylate. Propionyladenylate + CoA <=> AMP + Propanoyl-CoA (R00926, EC 6.2.1.1). Catalysed by acetyl-CoA synthetase: acs (FVA74_00980), acs (FVA74_03445).
* Propionyladenylate <=> Propanoate. ATP + Propanoate <=> Diphosphate + Propionyladenylate (R01354, EC 6.2.1.1). Catalysed by acetyl-CoA synthetase: acs.
* Propanoyl phosphate <=> Propanoyl-CoA. Propanoyl-CoA + Orthophosphate <=> Propanoyl phosphate + CoA (R00921, EC 2.3.1.8). Catalysed by phosphate acetyltransferase: FVA74_03365.
* Thiamin diphosphate + 2-Oxobutanoate => 2-(alpha-Hydroxypropyl)thiamine diphosphate. 2-Oxobutanoate + Thiamin diphosphate <=> 2-(alpha-Hydroxypropyl)thiamine diphosphate + CO2 (R10996, EC 1.2.4.4). Catalysed by 2-oxoisovalerate dehydrogenase E1 component subunit alpha: FVA74_00175, pdhA (FVA74_07795); 2-oxoisovalerate dehydrogenase E1 component subunit beta: FVA74_07790, FVA74_00180.
* 2-(alpha-Hydroxypropyl)thiamine diphosphate + Enzyme N6-(lipoyl)lysine <=> Enzyme N6-(S-propyldihydrolipoyl)lysine + Thiamin diphosphate (R10997, EC 1.2.4.4). Catalysed by 2-oxoisovalerate dehydrogenase E1 component subunit alpha: FVA74_00175, pdhA; 2-oxoisovalerate dehydrogenase E1 component subunit beta: FVA74_07790, FVA74_00180.
* Enzyme N6-(S-propyldihydrolipoyl)lysine => Enzyme N6-(dihydrolipoyl)lysine + Propanoyl-CoA. Propanoyl-CoA + Enzyme N6-(dihydrolipoyl)lysine <=> CoA + Enzyme N6-(S-propyldihydrolipoyl)lysine (R10998, EC 2.3.1.168). Catalysed by 2-oxoisovalerate dehydrogenase E2 component (dihydrolipoyl transacylase): FVA74_00185, FVA74_07785.
* Enzyme N6-(dihydrolipoyl)lysine => Enzyme N6-(lipoyl)lysine. Enzyme N6-(dihydrolipoyl)lysine + NAD+ <=> Enzyme N6-(lipoyl)lysine + NADH + H+ (R07618, EC 1.8.1.4). Catalysed by dihydrolipoyl dehydrogenase: lpdA (FVA74_06875).
* Propanoate <=> Propanoyl phosphate. ATP + Propanoate <=> ADP + Propanoyl phosphate (R01353, EC 2.7.2.1). Catalysed by acetate kinase: FVA74_03370.
* Propenoyl-CoA => Propanoyl-CoA. Propanoyl-CoA + NADP+ <=> Propenoyl-CoA + NADPH + H+ (R00919, EC 1.3.1.-). Catalysed by acrylyl-CoA reductase (NADPH): FVA74_13255.
* Acetyl-CoA => Malonyl-CoA. ATP + Acetyl-CoA + HCO3- <=> ADP + Orthophosphate + Malonyl-CoA (R00742, EC 6.4.1.2). Catalysed by acetyl-CoA/propionyl-CoA/long-chain acyl-CoA carboxylase, biotin carboxylase, biotin carboxyl carrier protein: FVA74_11930, FVA74_03880.
* (S)-Methylmalonate semialdehyde => Propanoyl-CoA. (S)-Methylmalonate semialdehyde + CoA + NAD+ <=> Propanoyl-CoA + CO2 + NADH + H+ (R00935, EC 1.2.1.27). Catalysed by malonate-semialdehyde dehydrogenase (acetylating) / methylmalonate-semialdehyde dehydrogenase: FVA74_01175.
* Succinate <=> Succinyl-CoA. ATP + Succinate + CoA <=> ADP + Orthophosphate + Succinyl-CoA (R00405, EC 6.2.1.5). Catalysed by succinyl-CoA synthetase alpha subunit: sucD (FVA74_12330); succinyl-CoA synthetase beta subunit: sucC (FVA74_12335).
* 2-Hydroxybutanoic acid <=> 2-Oxobutanoate. 2-Hydroxybutanoic acid + NAD+ <=> 2-Oxobutanoate + NADH + H+ (R01000, EC 1.1.1.27). Catalysed by L-lactate dehydrogenase: FVA74_05080.

Modules complete in this genome
* Methylcitrate cycle (M00982)
